# Protein translocation > chloroplast > outer envelope TOC translocation system > translocation channel (Toc75-III)

Organism: Davidia involucrata
Source: MapMan bin assignment (PLAZA 5.0)

Genes assigned to this bin (3):
- Dinv42985
- Dinv43114
- Dinv34276

Identifier: 23.1.2.1
Parent bin: Protein translocation > chloroplast > outer envelope TOC translocation system
